A KEGG organism pathway
Organism: Quillaja saponaria (soapbark tree) (Eukaryotes > Plants > Eudicots > Quillaja family)
Genes are placed on KEGG's reference pathway by orthology. The organism may not use every step.

[Reaction sequence 1]
1. Ethanolamine => Ethanolamine phosphate. ATP + Ethanolamine <=> ADP + Ethanolamine phosphate (R01468, EC 2.7.1.82). Catalysed by ethanolamine kinase: O6P43_002360, O6P43_023073; choline/ethanolamine kinase: O6P43_008057, O6P43_001521, O6P43_001523, O6P43_004145.
2. Ethanolamine phosphate => CDP-ethanolamine. CTP + Ethanolamine phosphate <=> Diphosphate + CDP-ethanolamine (R02038, EC 2.7.7.14). Catalysed by ethanolamine-phosphate cytidylyltransferase: O6P43_007808, O6P43_003891.
3. CDP-ethanolamine => Phosphatidylethanolamine. CDP-ethanolamine + 1,2-Diacyl-sn-glycerol <=> CMP + Phosphatidylethanolamine (R02057, EC 2.7.8.1). Catalysed by ethanolaminephosphotransferase: O6P43_017103, O6P43_032827.

[Reaction sequence 2 (genes listed for only part of it)]
1. Choline => Choline phosphate. ATP + Choline <=> ADP + Choline phosphate (R01021, EC 2.7.1.32). Catalysed by choline/ethanolamine kinase: O6P43_008057, O6P43_001521, O6P43_001523, O6P43_004145.
2. Choline phosphate => CDP-choline. CTP + Choline phosphate <=> Diphosphate + CDP-choline (R01890, EC 2.7.7.15). Catalysed by choline-phosphate cytidylyltransferase: O6P43_026316.
3. CDP-choline => Phosphatidylcholine. Reaction R01321. No gene is listed for this step.

[Reaction sequence 3 (genes listed for only part of it)]
1. Phosphatidate => CDP-diacylglycerol. CTP + Phosphatidate <=> Diphosphate + CDP-diacylglycerol (R01799, EC 2.7.7.41). Catalysed by phosphatidate cytidylyltransferase: O6P43_003161, O6P43_011990, O6P43_021222, O6P43_021375, O6P43_031314.
2. CDP-diacylglycerol => Phosphatidylserine. Reaction R01800. No gene is listed for this step.
3. Phosphatidylserine => Phosphatidylethanolamine. Phosphatidylserine <=> Phosphatidylethanolamine + CO2 (R02055, EC 4.1.1.65). Catalysed by phosphatidylserine decarboxylase: O6P43_024357, O6P43_012294, O6P43_031583.

[Further reactions]
  Phosphatidyl-N-methylethanolamine => Phosphatidyl-N-dimethylethanolamine. S-Adenosyl-L-methionine + Phosphatidyl-N-methylethanolamine <=> S-Adenosyl-L-homocysteine + Phosphatidyl-N-dimethylethanolamine (R03424, EC 2.1.1.71). Catalysed by phosphatidyl-N-methylethanolamine N-methyltransferase: O6P43_017938.
  Phosphatidyl-N-dimethylethanolamine => Phosphatidylcholine. S-Adenosyl-L-methionine + Phosphatidyl-N-dimethylethanolamine <=> S-Adenosyl-L-homocysteine + Phosphatidylcholine (R01320, EC 2.1.1.71). Catalysed by phosphatidyl-N-methylethanolamine N-methyltransferase: O6P43_017938.
  Phosphatidylcholine => Phosphatidate. Phosphatidylcholine + H2O <=> Phosphatidate + Choline (R01310, EC 3.1.4.4). Catalysed by phospholipase D1/2: O6P43_034183, O6P43_016316, O6P43_017532, O6P43_018031, O6P43_024916, O6P43_027874, O6P43_011068, O6P43_018294, O6P43_018731, O6P43_002376, O6P43_019442, O6P43_012204, O6P43_021789; phospholipase D3/4: O6P43_019215.
  Phosphatidate => 1,2-Diacyl-sn-glycerol. Phosphatidate + H2O <=> 1,2-Diacyl-sn-glycerol + Orthophosphate (R02239, EC 3.1.3.4). Catalysed by phosphatidate phosphatase LPIN: O6P43_010369, O6P43_018917, O6P43_006746, O6P43_016077; diacylglycerol diphosphate phosphatase / phosphatidate phosphatase: O6P43_008535, O6P43_005128, O6P43_005644, O6P43_032688, O6P43_032689.
  1,2-Diacyl-sn-glycerol => Phosphatidate. ATP + 1,2-Diacyl-sn-glycerol <=> ADP + Phosphatidate (R02240, EC 2.7.1.107). Catalysed by diacylglycerol kinase (ATP): O6P43_000651, O6P43_000911, O6P43_028749, O6P43_002912, O6P43_030257, O6P43_022274, O6P43_022896, O6P43_023424.
  Phosphatidylcholine => Choline phosphate + 1,2-Diacyl-sn-glycerol. Phosphatidylcholine + H2O <=> 1,2-Diacyl-sn-glycerol + Choline phosphate (R01312, EC 3.1.4.3). Catalysed by phospholipase C: O6P43_023562, O6P43_020328, O6P43_020978, O6P43_030713, O6P43_014712.
  Phosphatidylcholine => 1-Acyl-sn-glycero-3-phosphocholine. Phosphatidylcholine + H2O <=> 1-Acyl-sn-glycero-3-phosphocholine + Fatty acid (R01315, EC 3.1.1.4). Catalysed by secretory phospholipase A2: O6P43_003898; TAG lipase / steryl ester hydrolase / phospholipase A2 / LPA acyltransferase: O6P43_010095, O6P43_006440.
  1-Acyl-sn-glycero-3-phosphocholine => Phosphatidylcholine. Acyl-CoA + 1-Acyl-sn-glycero-3-phosphocholine <=> CoA + Phosphatidylcholine (R01318, EC 2.3.1.23). Catalysed by lysophosphatidylcholine acyltransferase / lyso-PAF acetyltransferase: O6P43_017529, O6P43_027144, O6P43_018841, O6P43_016147; lysophospholipid acyltransferase: O6P43_034198, O6P43_024231.
  Phosphatidylcholine => 2-Acyl-sn-glycero-3-phosphocholine. Phosphatidylcholine + H2O <=> 2-Acyl-sn-glycero-3-phosphocholine + Fatty acid (R01316, EC 3.1.1.32). Catalysed by phospholipase A1: O6P43_017207, O6P43_026917, O6P43_026921; phospholipase A1: O6P43_007782, O6P43_013275.
  sn-Glycero-3-phosphocholine => sn-Glycerol 3-phosphate + Choline. sn-Glycero-3-phosphocholine + H2O <=> Choline + sn-Glycerol 3-phosphate (R01030, EC 3.1.4.46). Catalysed by glycerophosphoryl diester phosphodiesterase: O6P43_002223; glycerophosphodiester phosphodiesterase: O6P43_009733, O6P43_030633.
  sn-Glycerol 3-phosphate <=> Glycerone phosphate. sn-Glycerol 3-phosphate + NAD+ <=> Glycerone phosphate + NADH + H+ (R00842, EC 1.1.1.8). Catalysed by glycerol-3-phosphate dehydrogenase (NAD+): O6P43_008867, O6P43_001419, O6P43_029630, O6P43_004730, O6P43_014851, O6P43_006478.
  1-Acyl-sn-glycerol 3-phosphate => Phosphatidate. Phosphatidate + CoA <=> 1-Acyl-sn-glycerol 3-phosphate + Acyl-CoA (R02241, EC 2.3.1.51). Catalysed by 1-acyl-sn-glycerol-3-phosphate acyltransferase: O6P43_002982; lysocardiolipin and lysophospholipid acyltransferase: O6P43_001929, O6P43_018850, O6P43_016136; lysophospholipid acyltransferase: O6P43_034198, O6P43_024231; lysophosphatidic acid acyltransferase / lysophosphatidylinositol acyltransferase: O6P43_000139, O6P43_010163, O6P43_006541; TAG lipase / steryl ester hydrolase / phospholipase A2 / LPA acyltransferase: O6P43_010095, O6P43_006440.
  sn-Glycerol 3-phosphate <=> Glycerone phosphate. sn-Glycerol 3-phosphate + FAD <=> Glycerone phosphate + FADH2 (R00848, EC 1.1.5.3). Catalysed by glycerol-3-phosphate dehydrogenase: O6P43_008672, O6P43_005006.
  sn-Glycerol 3-phosphate => 1-Acyl-sn-glycerol 3-phosphate. sn-Glycerol 3-phosphate + Acyl-CoA <=> 1-Acyl-sn-glycerol 3-phosphate + CoA (R00851, EC 2.3.1.15). Catalysed by glycerol-3-phosphate O-acyltransferase: O6P43_025110, O6P43_033363; glycerol-3-phosphate O-acyltransferase 3/4: O6P43_011395, O6P43_002183; glycerol-3-phosphate acyltransferase: O6P43_007279, O6P43_016638, O6P43_026393, O6P43_027240, O6P43_019688, O6P43_014339, O6P43_014794, O6P43_015261.
  CDP-glycerol => sn-Glycerol 3-phosphate. CDP-glycerol + H2O <=> CMP + sn-Glycerol 3-phosphate (R00855, EC 3.6.1.16). Catalysed by manganese-dependent ADP-ribose/CDP-alcohol diphosphatase: O6P43_030818, O6P43_022644.
  Acyl-CoA + sn-Glycerol 3-phosphate => 2-Acyl-sn-glycerol 3-phosphate. sn-Glycerol 3-phosphate + Acyl-CoA <=> 2-Acyl-sn-glycerol 3-phosphate + CoA (R06872, EC 2.3.1.198). Catalysed by glycerol-3-phosphate acyltransferase: O6P43_007279, O6P43_016638, O6P43_026393, O6P43_027240, O6P43_019688, O6P43_014339, O6P43_014794, O6P43_015261.
  Phosphatidylserine => 2-Acyl-sn-glycero-3-phosphoserine. Phosphatidylserine + H2O <=> 2-Acyl-sn-glycero-3-phosphoserine + Fatty acid (R04034, EC 3.1.1.32). Catalysed by phospholipase A1: O6P43_017207, O6P43_026917, O6P43_026921; phospholipase A1: O6P43_007782, O6P43_013275.
  2-Acyl-sn-glycero-3-phosphocholine => sn-Glycero-3-phosphocholine. 2-Acyl-sn-glycero-3-phosphocholine + H2O <=> sn-Glycero-3-phosphocholine + Fatty acid (R02747, EC 3.1.1.5). Catalysed by lysophospholipase II: O6P43_018058, O6P43_027845, O6P43_019425, O6P43_015669, O6P43_023055.
  Phosphatidylethanolamine => Phosphatidate. Phosphatidylethanolamine + H2O <=> Ethanolamine + Phosphatidate (R02051, EC 3.1.4.4). Catalysed by phospholipase D1/2: O6P43_034183, O6P43_016316, O6P43_017532, O6P43_018031, O6P43_024916, O6P43_027874, O6P43_011068, O6P43_018294, O6P43_018731, O6P43_002376, O6P43_019442, O6P43_012204, O6P43_021789; phospholipase D3/4: O6P43_019215.
  Phosphatidylethanolamine => Ethanolamine phosphate + 1,2-Diacyl-sn-glycerol. Phosphatidylethanolamine + H2O <=> 1,2-Diacyl-sn-glycerol + Ethanolamine phosphate (R02052, EC 3.1.4.3). Catalysed by phospholipase C: O6P43_023562, O6P43_020328, O6P43_020978, O6P43_030713, O6P43_014712.
  Ethanolamine phosphate => N-Methylethanolamine phosphate. S-Adenosyl-L-methionine + Ethanolamine phosphate <=> S-Adenosyl-L-homocysteine + N-Methylethanolamine phosphate (R02037, EC 2.1.1.103). Catalysed by phosphoethanolamine N-methyltransferase: O6P43_008482, O6P43_005184, O6P43_005185.
  N-Methylethanolamine phosphate => Phosphodimethylethanolamine. S-Adenosyl-L-methionine + N-Methylethanolamine phosphate <=> S-Adenosyl-L-homocysteine + Phosphodimethylethanolamine (R06868, EC 2.1.1.103). Catalysed by phosphoethanolamine N-methyltransferase: O6P43_008482, O6P43_005184, O6P43_005185.
  Phosphodimethylethanolamine => Choline phosphate. S-Adenosyl-L-methionine + Phosphodimethylethanolamine <=> S-Adenosyl-L-homocysteine + Choline phosphate (R06869, EC 2.1.1.103). Catalysed by phosphoethanolamine N-methyltransferase: O6P43_008482, O6P43_005184, O6P43_005185.
  Phosphatidylethanolamine => 1-Acyl-sn-glycero-3-phosphoethanolamine. Phosphatidylethanolamine + H2O <=> 1-Acyl-sn-glycero-3-phosphoethanolamine + Fatty acid (R02053, EC 3.1.1.4). Catalysed by secretory phospholipase A2: O6P43_003898; TAG lipase / steryl ester hydrolase / phospholipase A2 / LPA acyltransferase: O6P43_010095, O6P43_006440.
  sn-Glycero-3-phosphoethanolamine => Ethanolamine + sn-Glycerol 3-phosphate. sn-Glycero-3-phosphoethanolamine + H2O <=> Ethanolamine + sn-Glycerol 3-phosphate (R01470, EC 3.1.4.46). Catalysed by glycerophosphoryl diester phosphodiesterase: O6P43_002223; glycerophosphodiester phosphodiesterase: O6P43_009733, O6P43_030633.
  1-Acyl-sn-glycero-3-phosphoethanolamine => Phosphatidylethanolamine. Phosphatidylethanolamine + CoA <=> 1-Acyl-sn-glycero-3-phosphoethanolamine + Acyl-CoA (R04480, EC 2.3.1.23). Catalysed by lysophospholipid acyltransferase: O6P43_034198, O6P43_024231.
  Phosphatidylethanolamine => 2-Acyl-sn-glycero-3-phosphoethanolamine. Phosphatidylethanolamine + H2O <=> 2-Acyl-sn-glycero-3-phosphoethanolamine + Fatty acid (R02054, EC 3.1.1.32). Catalysed by phospholipase A1: O6P43_017207, O6P43_026917, O6P43_026921; phospholipase A1: O6P43_007782, O6P43_013275.
  2-Acyl-sn-glycero-3-phosphoethanolamine => sn-Glycero-3-phosphoethanolamine. 2-Acyl-sn-glycero-3-phosphoethanolamine + H2O <=> Fatty acid + sn-Glycero-3-phosphoethanolamine (R03417, EC 3.1.1.5). Catalysed by lysophospholipase II: O6P43_018058, O6P43_027845, O6P43_019425, O6P43_015669, O6P43_023055.
  Phosphatidylethanolamine => Phosphatidylserine. Phosphatidylethanolamine + L-Serine <=> Phosphatidylserine + Ethanolamine (R07376, EC 2.7.8.29). Catalysed by phosphatidylserine synthase 2: O6P43_025781, O6P43_032673.
  CDP-diacylglycerol => Phosphatidylglycerophosphate. CDP-diacylglycerol + sn-Glycerol 3-phosphate <=> CMP + Phosphatidylglycerophosphate (R01801, EC 2.7.8.5). Catalysed by CDP-diacylglycerol---glycerol-3-phosphate 3-phosphatidyltransferase: O6P43_009704, O6P43_006055.
  Phosphatidylglycerophosphate => Phosphatidylglycerol. Phosphatidylglycerophosphate + H2O <=> Phosphatidylglycerol + Orthophosphate (R02029, EC 3.1.3.27). Catalysed by phosphatidylglycerophosphatase: O6P43_013784, O6P43_021094.
  Phosphatidylglycerol => 1,2-Diacyl-sn-glycerol + 1,2-Diacyl-sn-glycerol. Phosphatidylglycerol + H2O <=> 1,2-Diacyl-sn-glycerol + sn-Glycerol 3-phosphate (R02027, EC 3.1.4.3). Catalysed by phospholipase C: O6P43_023562, O6P43_020328, O6P43_020978, O6P43_030713, O6P43_014712.
  CDP-diacylglycerol + Phosphatidylglycerol => Cardiolipin. Phosphatidylglycerol + CDP-diacylglycerol <=> Cardiolipin + CMP (R02030, EC 2.7.8.41). Catalysed by cardiolipin synthase (CMP-forming): O6P43_011899, O6P43_031229.
  Monolysocardiolipin => Cardiolipin. Acyl-CoA + Monolysocardiolipin <=> CoA + Cardiolipin (R09037, EC 2.3.1.-). Catalysed by monolysocardiolipin acyltransferase: O6P43_007486, O6P43_033474; lysocardiolipin and lysophospholipid acyltransferase: O6P43_001929, O6P43_018850, O6P43_016136.
  CDP-diacylglycerol => 1-Phosphatidyl-D-myo-inositol. CDP-diacylglycerol + myo-Inositol <=> CMP + 1-Phosphatidyl-D-myo-inositol (R01802, EC 2.7.8.11). Catalysed by CDP-diacylglycerol--inositol 3-phosphatidyltransferase: O6P43_002129, O6P43_011448.
  1-Acylglycerophosphoinositol => 1-Phosphatidyl-D-myo-inositol. Acyl-CoA + 1-Acylglycerophosphoinositol <=> CoA + 1-Phosphatidyl-D-myo-inositol (R09034, EC 2.3.1.-). Catalysed by lysocardiolipin and lysophospholipid acyltransferase: O6P43_001929, O6P43_018850, O6P43_016136; lysophospholipid acyltransferase: O6P43_034198, O6P43_024231; lysophosphatidic acid acyltransferase / lysophosphatidylinositol acyltransferase: O6P43_000139, O6P43_010163, O6P43_006541.
  1-Acyl-sn-glycero-3-phosphoserine => Phosphatidylserine. Acyl-CoA + 1-Acyl-sn-glycero-3-phosphoserine <=> CoA + Phosphatidylserine (R09035, EC 2.3.1.-). Catalysed by lysophospholipid acyltransferase: O6P43_034198, O6P43_024231.
  1-Acyl-sn-glycero-3-phosphoglycerol => Phosphatidylglycerol. Acyl-CoA + 1-Acyl-sn-glycero-3-phosphoglycerol <=> CoA + Phosphatidylglycerol (R09036, EC 2.3.1.-). Catalysed by lysophosphatidylcholine acyltransferase / lyso-PAF acetyltransferase: O6P43_017529, O6P43_027144, O6P43_018841, O6P43_016147; lysocardiolipin and lysophospholipid acyltransferase: O6P43_001929, O6P43_018850, O6P43_016136; lysophospholipid acyltransferase: O6P43_034198, O6P43_024231.
  L-Serine => Ethanolamine. L-Serine <=> Ethanolamine + CO2 (R12757, EC 4.1.1.-). Catalysed by serine decarboxylase: O6P43_012276, O6P43_004199, O6P43_004200, O6P43_031573.

The pathway described above: Glycerophospholipid metabolism - Quillaja saponaria (soapbark tree)
KEGG pathway qsa00564
Class: Metabolism > Lipid metabolism

[Modules complete in this genome]
  Phosphatidylethanolamine (PE) biosynthesis, ethanolamine => PE (M00092)
